Phytohormone action > salicylic acid > transport
Cucumis sativus, MapMan bin assignment (MapMan store resource 536)

Identifier: 11.8.4
Parent bin: Phytohormone action > salicylic acid
Child terms with annotated genes: Phytohormone action > salicylic acid > transport > salicylic acid transporter (EDS5) (2)

Phytohormone action > salicylic acid > transport > salicylic acid transporter (EDS5) (2):
csav3_2g015190, csav3_2g015200
